Disease: neuronal ceroid lipofuscinosis 15
Species: Mus musculus
Database: Rat Genome Database disease ontology annotations
Description: A neuronal ceroid lipofuscinosis that is characterized by severe global developmental delay apparent in infancy or early childhood and that has material basis in heterozygous mutation in the CLCN6 gene on chromosome 1p36.
Identifier: DOID:0061189
Synonyms: childhood-onset neurodegeneration with hypotonia, respiratory insufficiency and brain imaging abnormalities; CLCN6-related condition; CLN15; CONRIBA
Parent terms: is a autosomal dominant disease; is a respiratory failure; is a neuronal ceroid lipofuscinosis; is a eating disorder; is a Neurodevelopmental Disorders; is a Muscle Hypotonia
Evidence codes: ISO sequence orthology

Genes annotated directly (1):
- Clcn6 (chloride channel, voltage-sensitive 6): ISO from OMIM; ISO from ClinVar PMID:17576681
